Non-homologous end-joining - Arthrobacter agilis
KEGG pathway aagi03450
Organism: Arthrobacter agilis (Prokaryotes > Bacteria > Actinomycetota > Arthrobacter)
Derived from the reference map by orthology, which does not show that the pathway is active here.
Only part of this genome's gene assignments is listed here.
Class: Genetic Information Processing > Replication and repair

Nonhomologous end joining (NHEJ) eliminates DNA double-strand breaks (DSBs) by direct ligation. NHEJ involves binding of the KU heterodimer to double-stranded DNA ends, recruitment of DNA-PKcs (MRX complex in yeast), processing of ends, and recruitment of the DNA ligase IV (LIG4)-XRCC4 complex, which brings about ligation. A recent study shows that bacteria accomplish NHEJ using just two proteins (Ku and DNA ligase), whereas eukaryotes require many factors. NHEJ repairs DSBs at all stages of the cell cycle, bringing about the ligation of two DNA DSBs without the need for sequence homology, and so is error-prone.

## Genes
  NCTC2676_1_00054: Putative DNA ligase-like protein Rv0938/MT0965 [K01971; EC 6.5.1.1]
  NCTC2676_1_00052: Ku protein [K10979]
